7-cyano-7-deazaguanine biosynthesis in Streptomyces curacoi

Class: Purine metabolism. Proteins placed by automatic annotation (unreviewed entries).

Member: 6-carboxytetrahydropterin synthase (EC 4.1.2.50). Genes: AQI70_12035 (A0A124H4E5)
  7,8-dihydroneopterin 3'-triphosphate + H2O = 6-carboxy-5,6,7,8-tetrahydropterin + triphosphate + acetaldehyde + 2 H(+) [RHEA:27966]
